RNA biosynthesis > transcriptional regulation > WRKY transcription factor activity > WRKY-regulatory transcriptional co-factor (VQ)
Vaccinium macrocarpon, MapMan bin assignment (PLAZA 5.0)

Identifier: 15.5.22.2
Parent bin: RNA biosynthesis > transcriptional regulation > WRKY transcription factor activity

Genes assigned to this bin (2):
- vmacro00330
- vmacro11870
